Type III secretion system in Candidatus Tokpelaia hoelldoblerii

Genome GCA_002005325.1 (Alphaproteobacteria); 4 of 37 orthologous groups present.

- MltE, Lytic murein transglycosylase or regulatory protein (may contain LysM/invasin domain), includes type III secretion system proteins IagB/IpgF/YsaH (COG0741): BHV28_02400 (AQS40962.1, 194 aa), BHV28_11430 (AQS41831.1, 195 aa), BHV28_12630 (AQS41948.1, 694 aa), BHV28_14800 (AQS42162.1, 169 aa)
- SctG, Type III secretion system pilotin YscW/InvH/MxiM, SctG/YbaY family (COG3126): BHV28_08840 (AQS41583.1, 300 aa)
- SctN, Flagellar biosynthesis/Type III secretion system ATPase FliI/YscN/InvC/EscN, SctN family (COG1157): BHV28_02220 (AQS40944.1, 455 aa)
- SctQ, Flagellar biosynthesis/Type III secretion system protein FliN/YscQ/SpaO/HrcQ, SctQ family (COG1886): BHV28_02160 (AQS40938.1, 123 aa)
Not found in this genome: FlgN (COG3418), LcrH (COG6021), LcrQ (COG6030), SctA (COG6009), SctB (COG6010), SctD (COG6011), SctE (COG5613), SctF (COG6012), SctI (COG6013), SctJ (COG4669), SctK (COG6014), SctL (COG1317), SctO (COG6015), SctP (COG6016), SctR (COG4790), SctS (COG4794), SctT (COG4791), SctU (COG4792), SctV (COG4789), SctW (COG6017), SycN (COG6023), TyeA (COG6024), YlqH (COG2257), YopE (COG6025), YopH (COG5599), YopM (COG4886), YopP (COG6026), YopR (COG6028), YopT (COG6029), YscB (COG6020), YscE (COG6019), YscG (COG6018), YscX (COG6022)
